Sporolactobacillus terrae DLG3
==============================

Carbohydrate-active enzymes of this genome, by CAZy family (locus or protein name [GenBank protein]).
Taxonomy ID: 269673
Lineage: cellular organisms; Bacteria; Bacillati; Bacillota; Bacilli; Caryophanales; Sporolactobacillaceae; Sporolactobacillus
Glycoside Hydrolases (GH) in 26 proteins; GlycosylTransferases (GT) in 38 proteins; Carbohydrate Esterases (CE) in 4 proteins; Carbohydrate-Binding Modules (CBM) in 6 proteins

GH2 (1): C0674_15465 [QAA23875.1]
GH4 (1): C0674_12430 [QAA23345.1]
GH13 (7): C0674_03555 [QAA21768.1]; C0674_04890 (TreC) [QAA22005.1]; C0674_03675 [QAA21792.1]; C0674_11265 [QAA23159.1]; C0674_12570 [QAA23370.1]; C0674_08125 [QAA22596.1]; C0674_04190 [QAA21878.1]
GH23 (2): C0674_05835 [QAA22175.1]; C0674_05675 [QAA22147.1]
GH25 (2): C0674_07165 (fragment) [QAA22423.1]; C0674_02380 [QAA21563.1]
GH32 (3): C0674_03230 [QAA21713.1]; C0674_02075 [QAA21506.1]; C0674_02565 [QAA21592.1]
GH36 (1): C0674_14775 [QAA23750.1]
GH65 (2): C0674_15435 [QAA23870.1]; C0674_11235 [QAA23153.1]
GH68 (1): C0674_02070 [QAA23940.1]
GH73 (1): C0674_13955 [QAA23604.1]
GH92 (1): C0674_12010 [QAA23269.1]
GH170 (1): C0674_11080 [QAA23128.1]
GT2 (11): C0674_02400 [QAA21567.1]; C0674_04640 [QAA21962.1]; C0674_09340 [QAA24046.1]; C0674_02395 [QAA21566.1]; C0674_02180 [QAA21525.1]; C0674_02460 [QAA21577.1]; C0674_05945 [QAA24001.1]; C0674_02480 [QAA21581.1]; C0674_02345 [QAA21556.1]; C0674_03390 [QAA23961.1]; C0674_10230 [QAA22969.1]
GT4 (11): C0674_02455 [QAA21576.1]; C0674_03395 [QAA21742.1]; C0674_03340 [QAA21733.1]; C0674_13245 [QAA23485.1]; C0674_04645 [QAA21963.1]; C0674_15170 [QAA23821.1]; C0674_04300 [QAA21896.1]; C0674_04650 [QAA21964.1]; C0674_02360 [QAA21559.1]; C0674_02410 [QAA21569.1]; C0674_03360 [QAA21737.1]
GT5 (1): C0674_08145 [QAA22600.1]
GT26 (1): C0674_04465 [QAA21928.1]
GT28 (3): C0674_12640 [QAA23380.1]; C0674_14980 [QAA23786.1]; C0674_00210 [QAA21192.1]
GT32 (2): C0674_02350 [QAA21557.1]; C0674_02470 [QAA21579.1]
GT35 (1): C0674_08130 [QAA22597.1]
GT51 (3): C0674_05485 [QAA22112.1]; C0674_14360 [QAA23677.1]; C0674_10615 [QAA23042.1]
GT113 (1): C0674_02365 [QAA21560.1]
GT119 (3): C0674_06330 [QAA22264.1]; C0674_06185 [QAA24008.1]; C0674_05865 [QAA22180.1]
GT122 (1): C0674_02465 [QAA21578.1]
CE4 (2): C0674_00905 [QAA21314.1]; C0674_11855 (PdaA) [QAA24081.1]
CE9 (2): C0674_02750 (NagA) [QAA21623.1]; C0674_07445 (NagA) [QAA22470.1]
CBM34+GH13 (1): C0674_11260 [QAA23158.1]
CBM48+GH13 (1): C0674_08150 [QAA22601.1]
CBM50 (1): C0674_10040 [QAA22936.1]
CBM50+CBM50 (1): C0674_01600 [QAA21425.1]
CBM50+CBM50+CBM50 (1): C0674_14745 [QAA23744.1]
CBM50+CBM50+GH18 (1): C0674_14575 [QAA23716.1]